DTTP biosynthesis in Thermococcus guaymasensis DSM 11113

Class: Pyrimidine metabolism. Proteins placed by automatic annotation (unreviewed entries).

Member: thymidylate synthase (FAD) (EC 2.1.1.148). Genes: thyX (X802_08040, A0A0X1KLG4)
  dUMP + (6R)-5,10-methylene-5,6,7,8-tetrahydrofolate + NADPH + H(+) = dTMP + (6S)-5,6,7,8-tetrahydrofolate + NADP(+) [RHEA:29043]
